Aminoacyl-tRNA biosynthesis - Pikeienuella piscinae
KEGG pathway hdh00970
Organism: Pikeienuella piscinae (Prokaryotes > Bacteria > Alphaproteobacteria > Pikeienuella)
Genes are placed on KEGG's reference pathway by orthology. The organism may not use every step.
Class: Genetic Information Processing > Translation

## Reactions
* L-Tyrosine => L-Tyrosyl-tRNA(Tyr). ATP + L-Tyrosine + tRNA(Tyr) <=> AMP + Diphosphate + L-Tyrosyl-tRNA(Tyr) (R02918, EC 6.1.1.1). Catalysed by tyrosyl-tRNA synthetase: G5B40_07690.
* L-Alanine => L-Alanyl-tRNA. ATP + L-Alanine + tRNA(Ala) <=> AMP + Diphosphate + L-Alanyl-tRNA (R03038, EC 6.1.1.7). Catalysed by alanyl-tRNA synthetase: alaS (G5B40_05380).
* L-Arginine => L-Arginyl-tRNA(Arg). ATP + L-Arginine + tRNA(Arg) <=> AMP + Diphosphate + L-Arginyl-tRNA(Arg) (R03646, EC 6.1.1.19). Catalysed by arginyl-tRNA synthetase: G5B40_19435.
* L-Asparaginyl-tRNA(Asn) => L-Aspartyl-tRNA(Asn). L-Asparaginyl-tRNA(Asn) + L-Glutamate + Orthophosphate + ADP <=> L-Aspartyl-tRNA(Asn) + L-Glutamine + ATP + H2O (R04212, EC 6.3.5.6). Catalysed by aspartyl-tRNA(Asn)/glutamyl-tRNA(Gln) amidotransferase subunit A: gatA (G5B40_06890), G5B40_12815, G5B40_15755; aspartyl-tRNA(Asn)/glutamyl-tRNA(Gln) amidotransferase subunit B: gatB (G5B40_06905); aspartyl-tRNA(Asn)/glutamyl-tRNA(Gln) amidotransferase subunit C: gatC (G5B40_06885).
* L-Cysteine => L-Cysteinyl-tRNA(Cys). ATP + L-Cysteine + tRNA(Cys) <=> AMP + Diphosphate + L-Cysteinyl-tRNA(Cys) (R03650, EC 6.1.1.16). Catalysed by cysteinyl-tRNA synthetase: G5B40_01895.
* Glutaminyl-tRNA => L-Glutamyl-tRNA(Gln). Glutaminyl-tRNA + L-Glutamate + Orthophosphate + ADP <=> L-Glutamyl-tRNA(Gln) + L-Glutamine + ATP + H2O (R03905, EC 6.3.5.7). Catalysed by aspartyl-tRNA(Asn)/glutamyl-tRNA(Gln) amidotransferase subunit A: gatA, G5B40_12815, G5B40_15755; aspartyl-tRNA(Asn)/glutamyl-tRNA(Gln) amidotransferase subunit B: gatB; aspartyl-tRNA(Asn)/glutamyl-tRNA(Gln) amidotransferase subunit C: gatC.
* Glycine => Glycyl-tRNA(Gly). ATP + Glycine + tRNA(Gly) <=> AMP + Diphosphate + Glycyl-tRNA(Gly) (R03654, EC 6.1.1.14). Catalysed by glycyl-tRNA synthetase alpha chain: G5B40_03960; glycyl-tRNA synthetase beta chain: G5B40_03950.
* L-Histidine => L-Histidyl-tRNA(His). ATP + L-Histidine + tRNA(His) <=> AMP + Diphosphate + L-Histidyl-tRNA(His) (R03655, EC 6.1.1.21). Catalysed by histidyl-tRNA synthetase: G5B40_18885.
* L-Isoleucine => L-Isoleucyl-tRNA(Ile). ATP + L-Isoleucine + tRNA(Ile) <=> AMP + Diphosphate + L-Isoleucyl-tRNA(Ile) (R03656, EC 6.1.1.5). Catalysed by isoleucyl-tRNA synthetase: G5B40_10705.
* L-Leucine => L-Leucyl-tRNA. ATP + L-Leucine + tRNA(Leu) <=> AMP + Diphosphate + L-Leucyl-tRNA (R03657, EC 6.1.1.4). Catalysed by leucyl-tRNA synthetase: G5B40_12915.
* L-Lysine => L-Lysyl-tRNA. ATP + L-Lysine + tRNA(Lys) <=> AMP + Diphosphate + L-Lysyl-tRNA (R03658, EC 6.1.1.6). Catalysed by lysyl-tRNA synthetase, class I: G5B40_08900.
* L-Methionine => L-Methionyl-tRNA. ATP + L-Methionine + tRNA(Met) <=> AMP + Diphosphate + L-Methionyl-tRNA (R03659, EC 6.1.1.10). Catalysed by methionyl-tRNA synthetase: G5B40_07280.
* L-Methionyl-tRNA + 10-Formyltetrahydrofolate <=> Tetrahydrofolate + N-Formylmethionyl-tRNA (R03940, EC 2.1.2.9). Catalysed by methionyl-tRNA formyltransferase: G5B40_17575.
* L-Phenylalanine => L-Phenylalanyl-tRNA(Phe). ATP + L-Phenylalanine + tRNA(Phe) <=> AMP + Diphosphate + L-Phenylalanyl-tRNA(Phe) (R03660, EC 6.1.1.20). Catalysed by phenylalanyl-tRNA synthetase alpha chain: pheS (G5B40_07955); phenylalanyl-tRNA synthetase beta chain: G5B40_09870.
* L-Proline => L-Prolyl-tRNA(Pro). ATP + L-Proline + tRNA(Pro) <=> AMP + Diphosphate + L-Prolyl-tRNA(Pro) (R03661, EC 6.1.1.15). Catalysed by prolyl-tRNA synthetase: G5B40_04180.
* L-Serine => L-Seryl-tRNA(Ser). ATP + L-Serine + tRNA(Ser) <=> AMP + Diphosphate + L-Seryl-tRNA(Ser) (R03662, EC 6.1.1.11). Catalysed by seryl-tRNA synthetase: serS (G5B40_03745).
* L-Threonine => L-Threonyl-tRNA(Thr). ATP + L-Threonine + tRNA(Thr) <=> AMP + Diphosphate + L-Threonyl-tRNA(Thr) (R03663, EC 6.1.1.3). Catalysed by threonyl-tRNA synthetase: thrS (G5B40_16840).
* L-Tryptophan => L-Tryptophanyl-tRNA(Trp). ATP + L-Tryptophan + tRNA(Trp) <=> AMP + Diphosphate + L-Tryptophanyl-tRNA(Trp) (R03664, EC 6.1.1.2). Catalysed by tryptophanyl-tRNA synthetase: trpS (G5B40_09780).
* L-Valine => L-Valyl-tRNA(Val). ATP + L-Valine + tRNA(Val) <=> AMP + Diphosphate + L-Valyl-tRNA(Val) (R03665, EC 6.1.1.9). Catalysed by valyl-tRNA synthetase: G5B40_07805.
* L-Aspartate => L-Aspartyl-tRNA(Asp). tRNA(Asp) + L-Aspartate + ATP <=> L-Aspartyl-tRNA(Asp) + Diphosphate + AMP (R05577, EC 6.1.1.12). Catalysed by aspartyl-tRNA synthetase: aspS (G5B40_03550).
* L-Glutamate => L-Glutamyl-tRNA(Glu). tRNA(Glu) + L-Glutamate + ATP <=> L-Glutamyl-tRNA(Glu) + Diphosphate + AMP (R05578, EC 6.1.1.17). Catalysed by glutamyl-tRNA synthetase: G5B40_01890, G5B40_11785.
* L-Serine => L-Seryl-tRNA(Sec). ATP + L-Serine + tRNA(Sec) <=> AMP + Diphosphate + L-Seryl-tRNA(Sec) (R08218, EC 6.1.1.11). Catalysed by seryl-tRNA synthetase: serS.

## Other genes on the map
* G5B40_14115: tRNA-Ala [K14218]
* G5B40_10615: tRNA-Ala [K14218]
* G5B40_19655: tRNA-Ala [K14218]
* G5B40_19915: tRNA-Arg [K14219]
* G5B40_17160: tRNA-Arg [K14219]
* G5B40_09355: tRNA-Arg [K14219]
* G5B40_20570: tRNA-Arg [K14219]
* G5B40_12470: tRNA-Asn [K14220]
* G5B40_01510: tRNA-Asp [K14221]
* G5B40_02060: tRNA-Cys [K14222]
* G5B40_01105: tRNA-Gln [K14223]
* G5B40_09455: tRNA-Gln [K14223]
* G5B40_16230: tRNA-Glu [K14224]
* G5B40_09225: tRNA-Glu [K14224]
* G5B40_16215: tRNA-Gly [K14225]
* G5B40_15225: tRNA-Gly [K14225]
* G5B40_16710: tRNA-Gly [K14225]
* G5B40_10440: tRNA-His [K14226]
* G5B40_14110: tRNA-Ile [K14227]
* G5B40_08825: tRNA-Leu [K14228]
* G5B40_01460: tRNA-Leu [K14228]
* G5B40_19555: tRNA-Leu [K14228]
* G5B40_08725: tRNA-Leu [K14228]
* G5B40_02240: tRNA-Leu [K14228]
* G5B40_17515: tRNA-Lys [K14229]
* G5B40_02285: tRNA-Lys [K14229]
* G5B40_03880: tRNA-Ile [K14230]
* G5B40_14130: tRNA-Met [K14230]
* G5B40_19005: tRNA-Met [K14230]
* G5B40_11495: tRNA-Phe [K14231]
* G5B40_09450: tRNA-Pro [K14232]
* G5B40_06870: tRNA-Pro [K14232]
* G5B40_20770: tRNA-Pro [K14232]
* G5B40_14230: tRNA-Ser [K14233]
* G5B40_01165: tRNA-Ser [K14233]
* G5B40_05535: tRNA-Ser [K14233]
* G5B40_02490: tRNA-Ser [K14233]
* G5B40_18590: tRNA-Thr [K14234]
* G5B40_17070: tRNA-Thr [K14234]
* G5B40_03970: tRNA-Thr [K14234]
* G5B40_16740: tRNA-Trp [K14235]
* G5B40_08635: tRNA-Tyr [K14236]
* G5B40_20120: tRNA-Val [K14237]
* G5B40_06345: tRNA-Val [K14237]
* G5B40_01490: tRNA-Val [K14237]
